L-methionine biosynthesis via de novo pathway in Allosaccharopolyspora coralli

Class: Amino-acid biosynthesis. Proteins placed by automatic annotation (unreviewed entries).

Sub-pathway: L-homoserine from L-aspartate
Step 1 of 3: aspartate kinase (EC 2.7.2.4). Genes: GIY23_01185 (A0A5Q3Q199)
  L-aspartate + ATP = 4-phospho-L-aspartate + ADP [RHEA:23776]
Step 2 of 3: aspartate-semialdehyde dehydrogenase (EC 1.2.1.11). Genes: asd (GIY23_01190, A0A5Q3Q9T6)
  L-aspartate 4-semialdehyde + phosphate + NADP(+) = 4-phospho-L-aspartate + NADPH + H(+) [RHEA:24284]
Step 3 of 3: homoserine dehydrogenase (EC 1.1.1.3). Genes: GIY23_18170 (A0A5Q3Q937)
  L-homoserine + NAD(+) = L-aspartate 4-semialdehyde + NADH + H(+) [RHEA:15757]
  L-homoserine + NADP(+) = L-aspartate 4-semialdehyde + NADPH + H(+) [RHEA:15761]
Step 3 of 3: homoserine dehydrogenase (EC 1.1.1.3). Genes: GIY23_09830 (A0A5Q3QG34)
  L-homoserine + NADP(+) = L-aspartate 4-semialdehyde + NADPH + H(+) [RHEA:15761]

Sub-pathway: L-methionine from L-homocysteine (MetE route)
Step 1 of 1: 5-methyltetrahydropteroyltriglutamate--homocysteine S-methyltransferase (EC 2.1.1.14). Genes: metE (GIY23_17855, A0A5Q3QHZ4)
  5-methyltetrahydropteroyltri-L-glutamate + L-homocysteine = tetrahydropteroyltri-L-glutamate + L-methionine [RHEA:21196]

Sub-pathway: L-methionine from L-homocysteine (MetH route)
Step 1 of 1: methionine synthase (EC 2.1.1.13). Genes: metH (GIY23_10140, A0A5Q3Q5C8)
  (6S)-5-methyl-5,6,7,8-tetrahydrofolate + L-homocysteine = (6S)-5,6,7,8-tetrahydrofolate + L-methionine [RHEA:11172]
